Vitamin B6 metabolism in Desulfovibrionaceae bacterium CIM:MAG 900 (metagenomic species pangenome msp_0226)
Subsystem of Gut microbiome atlas model msp_0226, a genome-scale metabolic model of Desulfovibrionaceae bacterium CIM:MAG 900 (metagenomic species pangenome msp_0226). It holds 6 reactions.
The model file names no subsystems; reactions are grouped by the subsystem or pathway that their identifiers have in BiGG, VMH, KEGG or MetaCyc, so a group may be only a fragment of its pathway.

1. Pyridoxamine:pyruvate aminotransferase (rxn01253), EC 2.6.1.30
   Pyruvate + PM <=> L-Alanine + Pyridoxal  (cytosol)

2. ATP:pyridoxal 5'-phosphotransferase (rxn00124), EC 2.7.1.35
   ATP + Pyridoxal => ADP + Pyridoxal phosphate  (cytosol)

3. ATP:pyridoxal 5'-phosphotransferase (rxn01396), EC 2.7.1.35
   ATP + Pyridoxol => ADP + Pyridoxine phosphate  (cytosol)

4. ATP:pyridoxal 5'-phosphotransferase (rxn01807), EC 2.7.1.35
   ATP + PM => ADP + Pyridoxamine phosphate  (cytosol)

5. O-Phospho-4-hydroxy-L-threonine:2-oxoglutarate aminotransferase (rxn03445), EC 2.6.1.52
   2-Oxoglutarate + 4-(Phosphonooxy)-threonine <=> L-Glutamate + 2-Oxo-3-hydroxy-4-phosphobutanoate  (cytosol)

6. O-Phospho-4-hydroxy-L-threonine phospho-lyase (adding water) (rxn03446), EC 4.2.3.1
   H2O + 4-(Phosphonooxy)-threonine => Phosphate + H+ + 4-Hydroxy-L-threonine  (cytosol)